Organism: Runella aurantiaca. Proteins placed by automatic annotation (unreviewed entries).

Sub-pathway: IMP from 5-formamido-1-(5-phospho-D-ribosyl)imidazole-4-carboxamide
Step 1 of 1: IMP cyclohydrolase (EC 3.5.4.10); phosphoribosylaminoimidazolecarboxamide formyltransferase (EC 2.1.2.3). Genes: purH (DVG78_17590, A0A369I450)
  IMP + H2O = 5-formamido-1-(5-phospho-D-ribosyl)imidazole-4-carboxamide [RHEA:18445]
  (6R)-10-formyltetrahydrofolate + 5-amino-1-(5-phospho-beta-D-ribosyl)imidazole-4-carboxamide = 5-formamido-1-(5-phospho-D-ribosyl)imidazole-4-carboxamide + (6S)-5,6,7,8-tetrahydrofolate [RHEA:22192]

Sub-pathway: N(1)-(5-phospho-D-ribosyl)glycinamide from 5-phospho-alpha-D-ribose 1-diphosphate
Step 2 of 2: phosphoribosylamine--glycine ligase (EC 6.3.4.13). Genes: purD (DVG78_20560, A0A369IBD1)
  5-phospho-beta-D-ribosylamine + glycine + ATP = N(1)-(5-phospho-beta-D-ribosyl)glycinamide + ADP + phosphate + H(+) [RHEA:17453]

Sub-pathway: N(2)-formyl-N(1)-(5-phospho-D-ribosyl)glycinamide from N(1)-(5-phospho-D-ribosyl)glycinamide (10-formyl THF route)
Step 1 of 1: phosphoribosylglycinamide formyltransferase 1 (EC 2.1.2.2). Genes: purN (DVG78_14675, A0A369IC98)
  N(1)-(5-phospho-beta-D-ribosyl)glycinamide + (6R)-10-formyltetrahydrofolate = N(2)-formyl-N(1)-(5-phospho-beta-D-ribosyl)glycinamide + (6S)-5,6,7,8-tetrahydrofolate + H(+) [RHEA:15053]

Sub-pathway: 5-amino-1-(5-phospho-D-ribosyl)imidazole from N(2)-formyl-N(1)-(5-phospho-D-ribosyl)glycinamide
Step 1 of 2: phosphoribosylformylglycinamidine synthase (EC 6.3.5.3). Genes: purL (DVG78_28700, A0A369HY30), purS (DVG78_09185, A0A369I9W4)
  N(2)-formyl-N(1)-(5-phospho-beta-D-ribosyl)glycinamide + L-glutamine + ATP + H2O = 2-formamido-N(1)-(5-O-phospho-beta-D-ribosyl)acetamidine + L-glutamate + ADP + phosphate + H(+) [RHEA:17129]
Step 1 of 2: phosphoribosylformylglycinamidine synthase (EC 6.3.5.3); glutaminase (EC 3.5.1.2). Genes: purQ (DVG78_09590, A0A369IAM1)
  N(2)-formyl-N(1)-(5-phospho-beta-D-ribosyl)glycinamide + L-glutamine + ATP + H2O = 2-formamido-N(1)-(5-O-phospho-beta-D-ribosyl)acetamidine + L-glutamate + ADP + phosphate + H(+) [RHEA:17129]
  L-glutamine + H2O = L-glutamate + NH4(+) [RHEA:15889]
Step 2 of 2: phosphoribosylformylglycinamidine cyclo-ligase (EC 6.3.3.1). Genes: DVG78_14900 (A0A369ICD5)
  2-formamido-N(1)-(5-O-phospho-beta-D-ribosyl)acetamidine + ATP = 5-amino-1-(5-phospho-beta-D-ribosyl)imidazole + ADP + phosphate + H(+) [RHEA:23032]

Sub-pathway: 5-amino-1-(5-phospho-D-ribosyl)imidazole-4-carboxylate from 5-amino-1-(5-phospho-D-ribosyl)imidazole (N5-CAIR route)
Step 1 of 2: 5-(carboxyamino)imidazole ribonucleotide synthase (EC 6.3.4.18). Genes: purK (DVG78_13285, A0A369I7M9)
  5-amino-1-(5-phospho-beta-D-ribosyl)imidazole + hydrogencarbonate + ATP = 5-carboxyamino-1-(5-phospho-D-ribosyl)imidazole + ADP + phosphate + 2 H(+) [RHEA:19317]
Step 2 of 2: 5-(carboxyamino)imidazole ribonucleotide mutase (EC 5.4.99.18). Genes: purE (DVG78_00215, A0A369ICM8)
  5-carboxyamino-1-(5-phospho-D-ribosyl)imidazole + H(+) = 5-amino-1-(5-phospho-D-ribosyl)imidazole-4-carboxylate [RHEA:13193]

Sub-pathway: 5-amino-1-(5-phospho-D-ribosyl)imidazole-4-carboxamide from 5-amino-1-(5-phospho-D-ribosyl)imidazole-4-carboxylate
Step 1 of 2: phosphoribosylaminoimidazolesuccinocarboxamide synthase (EC 6.3.2.6). Genes: purC (DVG78_28745, A0A369I1T2)
  5-amino-1-(5-phospho-D-ribosyl)imidazole-4-carboxylate + L-aspartate + ATP = (2S)-2-[5-amino-1-(5-phospho-beta-D-ribosyl)imidazole-4-carboxamido]succinate + ADP + phosphate + 2 H(+) [RHEA:22628]
Step 2 of 2: adenylosuccinate lyase (EC 4.3.2.2). Genes: DVG78_18645 (A0A369I6I0)
  N(6)-(1,2-dicarboxyethyl)-AMP = fumarate + AMP [RHEA:16853]
  (2S)-2-[5-amino-1-(5-phospho-beta-D-ribosyl)imidazole-4-carboxamido]succinate = 5-amino-1-(5-phospho-beta-D-ribosyl)imidazole-4-carboxamide + fumarate [RHEA:23920]

Pathway: IMP biosynthesis via de novo pathway (purine metabolism) in Runella aurantiaca.
